# Biosynthesis of unsaturated fatty acids - Brassica napus (rape)
KEGG pathway bna01040
Organism: Brassica napus (rape) (Eukaryotes > Plants > Eudicots > Mustard family)
Derived from the reference map by orthology, which does not show that the pathway is active here.
Class: Metabolism > Lipid metabolism

beta-Oxidation, peroxisome, VLCFA (module M00861, partly present):
(1) (6Z,9Z,12Z,15Z,18Z,21Z)-Tetracosahexaenoyl-CoA => (2E,6Z,9Z,12Z,15Z,18Z,21Z)-Tetracosaheptaenoyl-CoA. (6Z,9Z,12Z,15Z,18Z,21Z)-Tetracosahexaenoyl-CoA + Oxygen <=> (2E,6Z,9Z,12Z,15Z,18Z,21Z)-Tetracosaheptaenoyl-CoA + Hydrogen peroxide (R07934, EC 1.3.3.6). Catalysed by acyl-CoA oxidase: 106348000, 106367680, 106406258, 106445649, 106441260, 106437449, 106437075, 106437859, 106388175, 106427074, 106388108, 106390738, 106401291, 106401308, 106401309, 106402802, 106414551, 111212065, 106427073.
(2) (2E,6Z,9Z,12Z,15Z,18Z,21Z)-Tetracosaheptaenoyl-CoA => (3R,6Z,9Z,12Z,15Z,18Z,21Z)-3-Hydroxytetracosahexaenoyl-CoA. Reaction R07935. No gene is listed for this step.
(3) (3R,6Z,9Z,12Z,15Z,18Z,21Z)-3-Hydroxytetracosahexaenoyl-CoA => (6Z,9Z,12Z,15Z,18Z,21Z)-3-Oxotetracosahexaenoyl-CoA. Reaction R07936. No gene is listed for this step.
(4) (6Z,9Z,12Z,15Z,18Z,21Z)-3-Oxotetracosahexaenoyl-CoA => (4Z,7Z,10Z,13Z,16Z,19Z)-Docosahexaenoyl-CoA. (4Z,7Z,10Z,13Z,16Z,19Z)-Docosahexaenoyl-CoA + Acetyl-CoA <=> CoA + (6Z,9Z,12Z,15Z,18Z,21Z)-3-Oxotetracosahexaenoyl-CoA (R07937, EC 2.3.1.16). Catalysed by acetyl-CoA acyltransferase 1: 106401070, 106447138, 106437788, 106424343, 106377104, 106377106, 106382478, 106388024, 106403192, 111199887.
(5) New starting compound: (6Z,9Z,12Z,15Z,18Z)-Tetracosapentaenoyl-CoA => (2E,6Z,9Z,12Z,15Z,18Z)-Tetracosahexaenoyl-CoA. (6Z,9Z,12Z,15Z,18Z)-Tetracosapentaenoyl-CoA + Oxygen <=> (2E,6Z,9Z,12Z,15Z,18Z)-Tetracosahexaenoyl-CoA + Hydrogen peroxide (R07950, EC 1.3.3.6). Catalysed by acyl-CoA oxidase: 106348000, 106367680, 106406258, 106445649, 106441260, 106437449, 106437075, 106437859, 106388175, 106427074, 106388108, 106390738, 106401291, 106401308, 106401309, 106402802, 106414551, 111212065, 106427073.
(6) (2E,6Z,9Z,12Z,15Z,18Z)-Tetracosahexaenoyl-CoA => (3R,6Z,9Z,12Z,15Z,18Z)-3-Hydroxytetracosapentaenoyl-CoA. Reaction R07951. No gene is listed for this step.
(7) (3R,6Z,9Z,12Z,15Z,18Z)-3-Hydroxytetracosapentaenoyl-CoA => (6Z,9Z,12Z,15Z,18Z)-3-Oxotetracosapentaenoyl-CoA. Reaction R07952. No gene is listed for this step.
(8) (6Z,9Z,12Z,15Z,18Z)-3-Oxotetracosapentaenoyl-CoA => (4Z,7Z,10Z,13Z,16Z)-Docosapentaenoyl-CoA. (4Z,7Z,10Z,13Z,16Z)-Docosapentaenoyl-CoA + Acetyl-CoA <=> CoA + (6Z,9Z,12Z,15Z,18Z)-3-Oxotetracosapentaenoyl-CoA (R07953, EC 2.3.1.16). Catalysed by acetyl-CoA acyltransferase 1: 106401070, 106447138, 106437788, 106424343, 106377104, 106377106, 106382478, 106388024, 106403192, 111199887.

Further reactions:
  (4Z,7Z,10Z,13Z,16Z,19Z)-Docosahexaenoyl-CoA => (4Z,7Z,10Z,13Z,16Z,19Z)-Docosahexaenoic acid. (4Z,7Z,10Z,13Z,16Z,19Z)-Docosahexaenoyl-CoA + H2O <=> CoA + (4Z,7Z,10Z,13Z,16Z,19Z)-Docosahexaenoic acid (R08180, EC 3.1.2.2). Catalysed by acyl-coenzyme A thioesterase 1/2/4: 106353634, 106358376, 106370854, 106435770, 106388205.
  Palmitoyl-CoA => Hexadecanoic acid. Palmitoyl-CoA + H2O <=> CoA + Hexadecanoic acid (R01274, EC 3.1.2.2). Catalysed by acyl-coenzyme A thioesterase 1/2/4: 106353634, 106358376, 106370854, 106435770, 106388205.
  Octadecanoyl-[acyl-carrier protein] => Oleoyl-[acyl-carrier protein]. Octadecanoyl-[acyl-carrier protein] + 2 Reduced ferredoxin + Oxygen + 2 H+ <=> Oleoyl-[acyl-carrier protein] + 2 Oxidized ferredoxin + 2 H2O (R03370, EC 1.14.19.2). Catalysed by acyl-[acyl-carrier protein] desaturase: 106366808, 106388339, 106360893, 106366809, 106379047, 106438946, 106447152, 106372016, 106372017, 106372205, 106387283, 106396242, 111197705.
  3-Oxostearoyl-CoA + NADPH + H+ => NADP+ + 3-Hydroxyoctadecanoyl-CoA. 3-Oxostearoyl-CoA + NADPH + H+ <=> 3-Hydroxyoctadecanoyl-CoA + NADP+ (R07759, EC 1.1.1.330). Catalysed by 17beta-estradiol 17-dehydrogenase / very-long-chain 3-oxoacyl-CoA reductase: 106381143, 106392214, 106358072, 106353969, 106367340, 106425361, 106392224, 106399882, 111213680.
  3-Hydroxyoctadecanoyl-CoA => (2E)-Octadecenoyl-CoA. 3-Hydroxyoctadecanoyl-CoA <=> (2E)-Octadecenoyl-CoA + H2O (R07760, EC 4.2.1.134). Catalysed by very-long-chain (3R)-3-hydroxyacyl-CoA dehydratase: 106441127, 106430302, 106372468, 106384895, 106386856, 106385553, 106405914.
  NADPH + H+ + (2E)-Octadecenoyl-CoA => Stearoyl-CoA. (2E)-Octadecenoyl-CoA + NADPH + H+ <=> Stearoyl-CoA + NADP+ (R07761, EC 1.3.1.93). Catalysed by very-long-chain enoyl-CoA reductase: 106415464, 106396280.
  Oleoyl-CoA => (9Z)-Octadecenoic acid. Oleoyl-CoA + H2O <=> CoA + (9Z)-Octadecenoic acid (R08176, EC 3.1.2.2). Catalysed by acyl-coenzyme A thioesterase 1/2/4: 106353634, 106358376, 106370854, 106435770, 106388205.
  Links Oleoyl-CoA and Linoleoyl-CoA. Oleoyl-CoA + 2 Ferrocytochrome b5 + Oxygen + 2 H+ <=> Linoleoyl-CoA + 2 Ferricytochrome b5 + 2 H2O (R11043, EC 1.14.19.6). Catalysed by omega-6 fatty acid desaturase / acyl-lipid omega-6 desaturase (Delta-12 desaturase): 106452523, 111197729, 106452409, 106417584, 106418116, 106453262, 111197774.
  gamma-Linolenoyl-CoA => (6Z,9Z,12Z)-Octadecatrienoic acid. gamma-Linolenoyl-CoA + H2O <=> CoA + (6Z,9Z,12Z)-Octadecatrienoic acid (R08181, EC 3.1.2.2). Catalysed by acyl-coenzyme A thioesterase 1/2/4: 106353634, 106358376, 106370854, 106435770, 106388205.
  Linoleoyl-CoA => Linoleate. Linoleoyl-CoA + H2O <=> CoA + Linoleate (R08177, EC 3.1.2.2). Catalysed by acyl-coenzyme A thioesterase 1/2/4: 106353634, 106358376, 106370854, 106435770, 106388205.
  (9Z,12Z,15Z)-Octadecatrienoyl-CoA => (9Z,12Z,15Z)-Octadecatrienoic acid. (9Z,12Z,15Z)-Octadecatrienoyl-CoA + H2O <=> CoA + (9Z,12Z,15Z)-Octadecatrienoic acid (R08178, EC 3.1.2.2). Catalysed by acyl-coenzyme A thioesterase 1/2/4: 106353634, 106358376, 106370854, 106435770, 106388205.
  Stearoyl-CoA => Octadecanoic acid. Stearoyl-CoA + H2O <=> CoA + Octadecanoic acid (R08174, EC 3.1.2.2). Catalysed by acyl-coenzyme A thioesterase 1/2/4: 106353634, 106358376, 106370854, 106435770, 106388205.
  Eicosanoyl-CoA => Icosanoic acid. Eicosanoyl-CoA + H2O <=> CoA + Icosanoic acid (R08175, EC 3.1.2.2). Catalysed by acyl-coenzyme A thioesterase 1/2/4: 106353634, 106358376, 106370854, 106435770, 106388205.
  (5Z,8Z,11Z,14Z,17Z)-Icosapentaenoyl-CoA => (5Z,8Z,11Z,14Z,17Z)-Icosapentaenoic acid. (5Z,8Z,11Z,14Z,17Z)-Icosapentaenoyl-CoA + H2O <=> CoA + (5Z,8Z,11Z,14Z,17Z)-Icosapentaenoic acid (R08179, EC 3.1.2.2). Catalysed by acyl-coenzyme A thioesterase 1/2/4: 106353634, 106358376, 106370854, 106435770, 106388205.
  8,11,14-Eicosatrienoyl-CoA => Dihomo-gamma-linolenate. 8,11,14-Eicosatrienoyl-CoA + H2O <=> CoA + Dihomo-gamma-linolenate (R08182, EC 3.1.2.2). Catalysed by acyl-coenzyme A thioesterase 1/2/4: 106353634, 106358376, 106370854, 106435770, 106388205.
  Arachidonyl-CoA => Arachidonate. Arachidonyl-CoA + H2O <=> CoA + Arachidonate (R08183, EC 3.1.2.2). Catalysed by acyl-coenzyme A thioesterase 1/2/4: 106353634, 106358376, 106370854, 106435770, 106388205.

Other genes on the map:
  106438597: acyl-coenzyme
  106388715: acyl-coenzyme

Modules complete in this genome:
  Fatty acid elongation in endoplasmic reticulum (M00415)
